Coenzyme A biosynthesis in Sphingomonas panacis

Class: Cofactor biosynthesis. Proteins placed by automatic annotation (unreviewed entries).

Sub-pathway: CoA from (R)-pantothenate
Step 1 of 5: pantothenate kinase (EC 2.7.1.33). Genes: coaX (AWL63_21645, A0A1B3ZFG9)
  (R)-pantothenate + ATP = (R)-4'-phosphopantothenate + ADP + H(+) [RHEA:16373]
Step 4 of 5: pantetheine-phosphate adenylyltransferase (EC 2.7.7.3). Genes: coaD (AWL63_08690, A0A1B3Z9E5)
  (R)-4'-phosphopantetheine + ATP + H(+) = 3'-dephospho-CoA + diphosphate [RHEA:19801]
Step 5 of 5: dephospho-CoA kinase (EC 2.7.1.24). Genes: coaE (AWL63_05010, A0A1B3Z7L2)
  3'-dephospho-CoA + ATP = ADP + CoA + H(+) [RHEA:18245]
